Ligand: F7
Organism: Sus scrofa

Receptors in cell-cell communication lists:
1. F3: listed by ConnectomeDB2025; inferred from the human pair; PMID 9925787